L-lysine degradation via saccharopine pathway in Xanthomonas albilineans GPE PC73

Class: Amino-acid degradation. Proteins placed by automatic annotation (unreviewed entries).

Sub-pathway: glutaryl-CoA from L-lysine
Step 6 of 6: dihydrolipoyllysine-residue succinyltransferase (EC 2.3.1.61). Genes: sucB (XALc_1669, D2UDU4)
  N(6)-[(R)-dihydrolipoyl]-L-lysyl-[protein] + succinyl-CoA = N(6)-[(R)-S(8)-succinyldihydrolipoyl]-L-lysyl-[protein] + CoA [RHEA:15213]
